Propanoate degradation in Planobispora rosea

Class: Organic acid metabolism. Proteins placed by automatic annotation (unreviewed entries).

Member: aconitate hydratase (EC 4.2.1.3). Genes: Pro02_13970 (A0A8J3S0T5)
  citrate = D-threo-isocitrate [RHEA:10336]
Member: 3-isopropylmalate dehydratase (EC 4.2.1.33). Genes: leuC (Pro02_31160, A0A8J3WD35)
  (2R,3S)-3-isopropylmalate = (2S)-2-isopropylmalate [RHEA:32287]
